One subsystem of Gut microbiome atlas model msp_0828, a genome-scale metabolic model of Massiliomicrobiota sp. An80 & An105 & An134 & An142 (metagenomic species pangenome msp_0828): 6 reactions.
The model file names no subsystems; reactions are grouped by the subsystem or pathway that their identifiers have in BiGG, VMH, KEGG or MetaCyc, so a group may be only a fragment of its pathway.

reaction | equation | compartment | EC | gene rule | PMID
2-Hydroxybutyrate:NAD+ oxidoreductase | NADH + H+ + 2-Oxobutyrate → NAD + 2-Hydroxybutyrate | cytosol | 1.1.1.27 | - | -
Glycerone-phosphate phospho-lyase | Glycerone-phosphate → Phosphate + H+ + 2-Oxopropanal | cytosol | 4.2.3.3 | - | -
Propane-1,2-diol:NAD+ oxidoreductase | NADH + H+ + L-Lactaldehyde → NAD + 1,2-Propanediol | cytosol | 1.1.1.77 | - | -
Acetyl-CoA:formate C-acetyltransferase | CoA + 2-Oxobutyrate → Formate + Propionyl-CoA | cytosol | 2.3.1.54 | - | -
acetyl-CoA:phosphate acetyltransferase | Phosphate + H+ + Propionyl-CoA ⇌ CoA + Propionyl phosphate | cytosol | 2.3.1.8 | - | -
ATP:acetate phosphotransferase | ADP + Propionyl phosphate → ATP + H+ + Propionate | cytosol | 2.7.2.1, 2.7.2.15 | - | -

Subsystem: Propanoate metabolism